Sec pathway in Salinimonas sediminis N102

Genome GCF_003429285.1 (Gammaproteobacteria); 8 of 9 orthologous groups present.

- SecA, Preprotein translocase subunit SecA (COG0653): D0Y50_RS14665 (WP_117317636.1, 902 aa)
- SecB, Preprotein translocase subunit SecB (COG1952): D0Y50_RS01855 (WP_108565660.1, 166 aa)
- SecE, Preprotein translocase subunit SecE (COG0690): D0Y50_RS17465 (WP_108566824.1, 125 aa)
- SecG, Protein translocase subunit SecG (COG1314): D0Y50_RS08685 (WP_108566978.1, 148 aa)
- SecY, Preprotein translocase subunit SecY (COG0201): D0Y50_RS16730 (WP_108568769.1, 439 aa)
- Srp, Signal recognition particle GTPase Srp/Ffh (COG0541): D0Y50_RS05700 (WP_108566534.1, 468 aa)
- FtsY, Signal recognition particle GTPase FtsY (COG0552): D0Y50_RS17280 (WP_232366296.1, 572 aa)
- YidC, Membrane protein insertase Oxa1/YidC/SpoIIIJ (COG0706): D0Y50_RS00025 (WP_108568603.1, 554 aa)
Not found in this genome: Oxa1 (COG1422)
